Beta-carotene biosynthesis in Aspergillus piperis CBS 112811

Class: Carotenoid biosynthesis. Proteins placed by automatic annotation (unreviewed entries).

Member: lycopene beta-cyclase (EC 5.5.1.19); 15-cis-phytoene synthase (EC 2.5.1.32). Genes: BO85DRAFT_508934 (A0A8G1R6J2), BO85DRAFT_494918 (A0A8G1VUU2)
  all-trans-lycopene = gamma-carotene [RHEA:32219]
  gamma-carotene = all-trans-beta-carotene [RHEA:32239]
  2 (2E,6E,10E)-geranylgeranyl diphosphate = 15-cis-phytoene + 2 diphosphate [RHEA:34475]
